Organism: Ciona intestinalis. Proteins placed by automatic annotation (unreviewed entries).

Sub-pathway: S-adenosylmethioninamine from S-adenosyl-L-methionine
Step 1 of 1: adenosylmethionine decarboxylase (EC 4.1.1.50). Genes: LOC100176333 (F6VF91)
  S-adenosyl-L-methionine + H(+) = S-adenosyl 3-(methylsulfanyl)propylamine + CO2 [RHEA:15981]

Pathway: S-adenosylmethioninamine biosynthesis (amine and polyamine biosynthesis) in Ciona intestinalis.
